Biotin biosynthesis in Proteus mirabilis HI4320

Genome GCF_000069965.1 (Gammaproteobacteria); 6 of 8 orthologous groups present.

- UbiE, Ubiquinone/menaquinone biosynthesis C-methylase UbiE/MenG (COG2226): PMI_RS01090 (WP_004244976.1, 237 aa), PMI_RS02980 (WP_012367676.1, 255 aa), PMI_RS03975 (WP_004247023.1, 251 aa), PMI_RS04795 (WP_004247914.1, 220 aa), PMI_RS07855 (WP_012368047.1, 270 aa), PMI_RS12840 (WP_012368440.1, 3071 aa), PMI_RS13195 (WP_012368467.1, 274 aa), PMI_RS14575 (WP_004249044.1, 259 aa), PMI_RS17575 (WP_004246121.1, 251 aa)
- BioF, 7-keto-8-aminopelargonate synthetase (COG0156; EC 2.3.1.47): PMI_RS02975 (WP_004244461.1, 387 aa), PMI_RS15710 (WP_012368662.1, 399 aa)
- BioA, Adenosylmethionine-8-amino-7-oxononanoate aminotransferase (COG0161; EC 2.6.1.62): PMI_RS02965 (WP_004244458.1, 425 aa)
- BioD, Dethiobiotin synthetase (COG0132; EC 6.3.3.3): PMI_RS02985 (WP_004244465.1, 228 aa), PMI_RS06230 (WP_004242994.1, 223 aa)
- BioB, Biotin synthase (COG0502; EC 2.8.1.6): PMI_RS02970 (WP_004244460.1, 345 aa)
- BirA2, Biotin-protein ligase (COG0340; EC 6.3.4.15): PMI_RS16095 (WP_004246972.1, 320 aa)
Not found in this genome: CypX (COG2124), BioW (COG1424)
